A KEGG organism pathway
Organism: Vagococcus hydrophili (Prokaryotes > Bacteria > Bacilli > Vagococcus)
The steps and any description are KEGG's general ones. This genome's genes are matched to them by orthology.

[Genes]
- eno (G7082_01210): phosphopyruvate hydratase [K01689; EC 4.2.1.11]
- pnp (G7082_07980): polyribonucleotide nucleotidyltransferase [K00962; EC 2.7.7.8]
- rnr (G7082_01025): ribonuclease R [K12573; EC 3.1.13.1]
- G7082_04285: DEAD/DEAH box helicase [K05592; EC 5.6.2.7]
- G7082_09390: DEAD/DEAH box helicase [K05592; EC 5.6.2.7]
- recQ (G7082_14730): DNA helicase RecQ [K03654; EC 5.6.2.4]
- G7082_13090: ATP-dependent DNA helicase RecQ [K03654; EC 5.6.2.4]
- rny (G7082_03080): ribonuclease Y [K18682; EC 3.1.-.-]
- G7082_02390: ribonuclease J [K12574; EC 3.1.-.-]
- G7082_03465: ribonuclease J [K12574; EC 3.1.-.-]
- pfkA (G7082_13180): 6-phosphofructokinase [K00850; EC 2.7.1.11]
- dnaK (G7082_13865): molecular chaperone DnaK [K04043]
- groL (G7082_03290): chaperonin GroEL [K04077; EC 5.6.1.7]

This pathway is RNA degradation - Vagococcus hydrophili.
KEGG pathway vhy03018
Class: Genetic Information Processing > Folding, sorting and degradation

The correct processing, quality control and turnover of cellular RNA molecules are critical to many aspects in the expression of genetic information. In eukaryotes, two major pathways of mRNA decay exist and both pathways are initiated by poly(A) shortening of the mRNA. In the 5' to 3' pathway, this is followed by decapping which then permits the 5' to 3' exonucleolytic degradation of transcripts. In the 3' to 5' pathway, the exosome, a large multisubunit complex, plays a key role. The exosome exists in archaeal cells, too. In bacteria, endoribonuclease E, a key enzyme involved in RNA decay and processing, organizes a protein complex called degradosome. RNase E or R interacts with the phosphate-dependent exoribonuclease polynucleotide phosphorylase, DEAD-box helicases, and additional factors in the RNA-degrading complex.
